Organism: Cenchrus purpureus
Source: MapMan bin assignment (PLAZA 5.0)

Catalytic component CNX6 (3):
GWHGAORA058302, GWHGAORA015290, GWHGAORA015275

Sulfur carrier component CNX7 (2):
GWHGAORA024032, GWHGAORA059443

MapMan bin: Coenzyme metabolism > molybdenum cofactor biosynthesis > molybdopterin biosynthesis > molybdopterin synthase complex
Identifier: 7.1.2.2
Parent bin: Coenzyme metabolism > molybdenum cofactor biosynthesis > molybdopterin biosynthesis
Child terms with annotated genes: Coenzyme metabolism > molybdenum cofactor biosynthesis > molybdopterin biosynthesis > molybdopterin synthase complex > catalytic component CNX6 (3); Coenzyme metabolism > molybdenum cofactor biosynthesis > molybdopterin biosynthesis > molybdopterin synthase complex > sulfur carrier component CNX7 (2)
